Pathway: Styrene degradation - Geothrix oryzae
KEGG pathway gex00643
Organism: Geothrix oryzae (Prokaryotes > Bacteria > Acidobacteriota > Geothrix)
Derived from the reference map by orthology, which does not show that the pathway is active here.
Only part of this genome's gene assignments is listed here.
Class: Metabolism > Xenobiotics biodegradation and metabolism

[Reactions]
Homogentisate => 4-Maleylacetoacetate. Homogentisate + Oxygen <=> 4-Maleylacetoacetate (R02519, EC 1.13.11.5). Catalysed by homogentisate 1,2-dioxygenase: hmgA (GETHOR_04120).
Acrylamide => Acrylic acid. Acrylic acid + Ammonia <=> Acrylamide + H2O (R05551, EC 3.5.1.4). Catalysed by amidase: GETHOR_09050.
2-Phenylacetamide => Phenylacetic acid. 2-Phenylacetamide + H2O <=> Phenylacetic acid + Ammonia (R02540, EC 3.5.1.4). Catalysed by amidase: GETHOR_09050.
